Organism: Eucalyptus grandis
Source: PlantRegMap (part 2 of 2)
Method: promoter scan with the factor's binding motif, no further support

Genes with the motif in their promoter, continued:
Eucgr.F04444, Eucgr.F04485, Eucgr.G00005, Eucgr.G00016, Eucgr.G00019, Eucgr.G00036, Eucgr.G00079, Eucgr.G00080, Eucgr.G00081, Eucgr.G00084, Eucgr.G00093, Eucgr.G00095, Eucgr.G00123, Eucgr.G00147, Eucgr.G00347, Eucgr.G00348, Eucgr.G00353, Eucgr.G00409, Eucgr.G00435, Eucgr.G00443, Eucgr.G00490, Eucgr.G00515, Eucgr.G00538, Eucgr.G00552, Eucgr.G00556,
Eucgr.G00563, Eucgr.G00579, Eucgr.G00608, Eucgr.G00629, Eucgr.G00633, Eucgr.G00655, Eucgr.G00656, Eucgr.G00674, Eucgr.G00681, Eucgr.G00716, Eucgr.G00729, Eucgr.G00759, Eucgr.G00800, Eucgr.G00815, Eucgr.G00842, Eucgr.G00854, Eucgr.G00873, Eucgr.G00890, Eucgr.G00910, Eucgr.G00950, Eucgr.G00982, Eucgr.G00990, Eucgr.G00992, Eucgr.G00993, Eucgr.G01038,
Eucgr.G01042, Eucgr.G01043, Eucgr.G01045, Eucgr.G01111, Eucgr.G01121, Eucgr.G01129, Eucgr.G01209, Eucgr.G01247, Eucgr.G01292, Eucgr.G01293, Eucgr.G01323, Eucgr.G01324, Eucgr.G01365, Eucgr.G01395, Eucgr.G01416, Eucgr.G01440, Eucgr.G01498, Eucgr.G01504, Eucgr.G01510, Eucgr.G01593, Eucgr.G01609, Eucgr.G01637, Eucgr.G01640, Eucgr.G01671, Eucgr.G01741,
Eucgr.G01766, Eucgr.G01768, Eucgr.G01770, Eucgr.G01784, Eucgr.G01791, Eucgr.G01797, Eucgr.G01834, Eucgr.G01905, Eucgr.G01911, Eucgr.G01944, Eucgr.G01957, Eucgr.G01983, Eucgr.G01988, Eucgr.G02010, Eucgr.G02030, Eucgr.G02049, Eucgr.G02078, Eucgr.G02094, Eucgr.G02126, Eucgr.G02133, Eucgr.G02184, Eucgr.G02189, Eucgr.G02196, Eucgr.G02199, Eucgr.G02230,
Eucgr.G02258, Eucgr.G02270, Eucgr.G02332, Eucgr.G02342, Eucgr.G02359, Eucgr.G02425, Eucgr.G02437, Eucgr.G02441, Eucgr.G02453, Eucgr.G02459, Eucgr.G02473, Eucgr.G02491, Eucgr.G02511, Eucgr.G02521, Eucgr.G02524, Eucgr.G02578, Eucgr.G02579, Eucgr.G02594, Eucgr.G02607, Eucgr.G02638, Eucgr.G02641, Eucgr.G02642, Eucgr.G02661, Eucgr.G02664, Eucgr.G02667,
Eucgr.G02679, Eucgr.G02683, Eucgr.G02699, Eucgr.G02700, Eucgr.G02711, Eucgr.G02713, Eucgr.G02714, Eucgr.G02720, Eucgr.G02724, Eucgr.G02725, Eucgr.G02730, Eucgr.G02732, Eucgr.G02754, Eucgr.G02773, Eucgr.G02776, Eucgr.G02798, Eucgr.G02820, Eucgr.G02842, Eucgr.G02866, Eucgr.G02870, Eucgr.G02881, Eucgr.G02886, Eucgr.G02918, Eucgr.G02919, Eucgr.G02957,
Eucgr.G02969, Eucgr.G02974, Eucgr.G03035, Eucgr.G03036, Eucgr.G03040, Eucgr.G03061, Eucgr.G03092, Eucgr.G03116, Eucgr.G03125, Eucgr.G03127, Eucgr.G03162, Eucgr.G03183, Eucgr.G03190, Eucgr.G03194, Eucgr.G03196, Eucgr.G03259, Eucgr.G03264, Eucgr.G03266, Eucgr.G03272, Eucgr.G03278, Eucgr.G03301, Eucgr.G03320, Eucgr.G03341, Eucgr.G03359, Eucgr.G03380,
Eucgr.G03386, Eucgr.G03390, Eucgr.G03399, Eucgr.G03400, Eucgr.H00009, Eucgr.H00010, Eucgr.H00027, Eucgr.H00038, Eucgr.H00041, Eucgr.H00089, Eucgr.H00105, Eucgr.H00106, Eucgr.H00123, Eucgr.H00126, Eucgr.H00128, Eucgr.H00138, Eucgr.H00160, Eucgr.H00183, Eucgr.H00191, Eucgr.H00212, Eucgr.H00214, Eucgr.H00222, Eucgr.H00288, Eucgr.H00292, Eucgr.H00310,
Eucgr.H00337, Eucgr.H00374, Eucgr.H00389, Eucgr.H00392, Eucgr.H00404, Eucgr.H00408, Eucgr.H00409, Eucgr.H00411, Eucgr.H00412, Eucgr.H00455, Eucgr.H00470, Eucgr.H00474, Eucgr.H00479, Eucgr.H00483, Eucgr.H00488, Eucgr.H00497, Eucgr.H00510, Eucgr.H00548, Eucgr.H00557, Eucgr.H00565, Eucgr.H00570, Eucgr.H00581, Eucgr.H00589, Eucgr.H00591, Eucgr.H00611,
Eucgr.H00618, Eucgr.H00620, Eucgr.H00622, Eucgr.H00629, Eucgr.H00671, Eucgr.H00689, Eucgr.H00721, Eucgr.H00727, Eucgr.H00738, Eucgr.H00739, Eucgr.H00749, Eucgr.H00754, Eucgr.H00777, Eucgr.H00795, Eucgr.H00801, Eucgr.H00804, Eucgr.H00809, Eucgr.H00830, Eucgr.H00846, Eucgr.H00871, Eucgr.H00875, Eucgr.H00884, Eucgr.H00885, Eucgr.H00887, Eucgr.H00939,
Eucgr.H00957, Eucgr.H00965, Eucgr.H00971, Eucgr.H00993, Eucgr.H00997, Eucgr.H01005, Eucgr.H01018, Eucgr.H01022, Eucgr.H01023, Eucgr.H01037, Eucgr.H01055, Eucgr.H01086, Eucgr.H01087, Eucgr.H01100, Eucgr.H01122, Eucgr.H01124, Eucgr.H01142, Eucgr.H01181, Eucgr.H01204, Eucgr.H01212, Eucgr.H01258, Eucgr.H01260, Eucgr.H01264, Eucgr.H01267, Eucgr.H01270,
Eucgr.H01281, Eucgr.H01317, Eucgr.H01339, Eucgr.H01346, Eucgr.H01366, Eucgr.H01385, Eucgr.H01389, Eucgr.H01397, Eucgr.H01412, Eucgr.H01417, Eucgr.H01431, Eucgr.H01436, Eucgr.H01443, Eucgr.H01457, Eucgr.H01463, Eucgr.H01477, Eucgr.H01489, Eucgr.H01512, Eucgr.H01514, Eucgr.H01518, Eucgr.H01519, Eucgr.H01520, Eucgr.H01532, Eucgr.H01534, Eucgr.H01542,
Eucgr.H01544, Eucgr.H01598, Eucgr.H01605, Eucgr.H01609, Eucgr.H01613, Eucgr.H01628, Eucgr.H01661, Eucgr.H01664, Eucgr.H01695, Eucgr.H01702, Eucgr.H01704, Eucgr.H01711, Eucgr.H01742, Eucgr.H01774, Eucgr.H01783, Eucgr.H01860, Eucgr.H01921, Eucgr.H01937, Eucgr.H01949, Eucgr.H02049, Eucgr.H02074, Eucgr.H02079, Eucgr.H02089, Eucgr.H02092, Eucgr.H02116,
Eucgr.H02148, Eucgr.H02155, Eucgr.H02213, Eucgr.H02219, Eucgr.H02234, Eucgr.H02267, Eucgr.H02309, Eucgr.H02323, Eucgr.H02325, Eucgr.H02338, Eucgr.H02409, Eucgr.H02436, Eucgr.H02438, Eucgr.H02452, Eucgr.H02470, Eucgr.H02473, Eucgr.H02474, Eucgr.H02481, Eucgr.H02484, Eucgr.H02486, Eucgr.H02489, Eucgr.H02495, Eucgr.H02498, Eucgr.H02499, Eucgr.H02500,
Eucgr.H02501, Eucgr.H02514, Eucgr.H02515, Eucgr.H02516, Eucgr.H02520, Eucgr.H02540, Eucgr.H02543, Eucgr.H02545, Eucgr.H02591, Eucgr.H02599, Eucgr.H02619, Eucgr.H02624, Eucgr.H02633, Eucgr.H02636, Eucgr.H02641, Eucgr.H02674, Eucgr.H02680, Eucgr.H02748, Eucgr.H02770, Eucgr.H02774, Eucgr.H02775, Eucgr.H02785, Eucgr.H02831, Eucgr.H02864, Eucgr.H02900,
Eucgr.H02913, Eucgr.H02917, Eucgr.H02935, Eucgr.H02948, Eucgr.H02993, Eucgr.H03014, Eucgr.H03031, Eucgr.H03037, Eucgr.H03041, Eucgr.H03057, Eucgr.H03104, Eucgr.H03150, Eucgr.H03157, Eucgr.H03158, Eucgr.H03165, Eucgr.H03171, Eucgr.H03182, Eucgr.H03220, Eucgr.H03223, Eucgr.H03228, Eucgr.H03276, Eucgr.H03308, Eucgr.H03312, Eucgr.H03321, Eucgr.H03381,
Eucgr.H03403, Eucgr.H03411, Eucgr.H03438, Eucgr.H03443, Eucgr.H03449, Eucgr.H03453, Eucgr.H03462, Eucgr.H03520, Eucgr.H03552, Eucgr.H03560, Eucgr.H03572, Eucgr.H03579, Eucgr.H03599, Eucgr.H03695, Eucgr.H03725, Eucgr.H03747, Eucgr.H03761, Eucgr.H03763, Eucgr.H03766, Eucgr.H03858, Eucgr.H03862, Eucgr.H03875, Eucgr.H03877, Eucgr.H03879, Eucgr.H03880,
Eucgr.H03881, Eucgr.H03902, Eucgr.H03908, Eucgr.H03936, Eucgr.H03942, Eucgr.H03991, Eucgr.H03996, Eucgr.H04008, Eucgr.H04041, Eucgr.H04045, Eucgr.H04049, Eucgr.H04050, Eucgr.H04076, Eucgr.H04080, Eucgr.H04081, Eucgr.H04083, Eucgr.H04088, Eucgr.H04089, Eucgr.H04107, Eucgr.H04108, Eucgr.H04109, Eucgr.H04110, Eucgr.H04131, Eucgr.H04146, Eucgr.H04159,
Eucgr.H04160, Eucgr.H04186, Eucgr.H04206, Eucgr.H04212, Eucgr.H04213, Eucgr.H04217, Eucgr.H04253, Eucgr.H04290, Eucgr.H04320, Eucgr.H04349, Eucgr.H04379, Eucgr.H04380, Eucgr.H04469, Eucgr.H04472, Eucgr.H04473, Eucgr.H04486, Eucgr.H04599, Eucgr.H04653, Eucgr.H04661, Eucgr.H04666, Eucgr.H04696, Eucgr.H04698, Eucgr.H04708, Eucgr.H04722, Eucgr.H04723,
Eucgr.H04728, Eucgr.H04733, Eucgr.H04746, Eucgr.H04768, Eucgr.H04769, Eucgr.H04779, Eucgr.H04780, Eucgr.H04794, Eucgr.H04812, Eucgr.H04840, Eucgr.H04858, Eucgr.H04870, Eucgr.H04888, Eucgr.H04894, Eucgr.H04899, Eucgr.H04906, Eucgr.H04911, Eucgr.H04931, Eucgr.H04953, Eucgr.H04961, Eucgr.H04980, Eucgr.H04982, Eucgr.H05015, Eucgr.H05069, Eucgr.H05101,
Eucgr.H05110, Eucgr.H05140, Eucgr.I00022, Eucgr.I00040, Eucgr.I00047, Eucgr.I00054, Eucgr.I00068, Eucgr.I00093, Eucgr.I00130, Eucgr.I00150, Eucgr.I00176, Eucgr.I00199, Eucgr.I00209, Eucgr.I00214, Eucgr.I00217, Eucgr.I00232, Eucgr.I00249, Eucgr.I00278, Eucgr.I00322, Eucgr.I00325, Eucgr.I00327, Eucgr.I00355, Eucgr.I00361, Eucgr.I00375, Eucgr.I00378,
Eucgr.I00379, Eucgr.I00385, Eucgr.I00386, Eucgr.I00394, Eucgr.I00441, Eucgr.I00451, Eucgr.I00452, Eucgr.I00521, Eucgr.I00536, Eucgr.I00544, Eucgr.I00553, Eucgr.I00557, Eucgr.I00558, Eucgr.I00569, Eucgr.I00591, Eucgr.I00604, Eucgr.I00610, Eucgr.I00623, Eucgr.I00677, Eucgr.I00699, Eucgr.I00721, Eucgr.I00741, Eucgr.I00807, Eucgr.I00891, Eucgr.I00921,
Eucgr.I00930, Eucgr.I00931, Eucgr.I00932, Eucgr.I00974, Eucgr.I00975, Eucgr.I00994, Eucgr.I01022, Eucgr.I01048, Eucgr.I01058, Eucgr.I01065, Eucgr.I01093, Eucgr.I01102, Eucgr.I01129, Eucgr.I01155, Eucgr.I01169, Eucgr.I01178, Eucgr.I01201, Eucgr.I01219, Eucgr.I01233, Eucgr.I01241, Eucgr.I01262, Eucgr.I01277, Eucgr.I01279, Eucgr.I01282, Eucgr.I01289,
Eucgr.I01317, Eucgr.I01362, Eucgr.I01380, Eucgr.I01383, Eucgr.I01390, Eucgr.I01395, Eucgr.I01404, Eucgr.I01416, Eucgr.I01437, Eucgr.I01461, Eucgr.I01475, Eucgr.I01523, Eucgr.I01542, Eucgr.I01543, Eucgr.I01544, Eucgr.I01574, Eucgr.I01575, Eucgr.I01604, Eucgr.I01619, Eucgr.I01626, Eucgr.I01645, Eucgr.I01650, Eucgr.I01670, Eucgr.I01697, Eucgr.I01699,
Eucgr.I01706, Eucgr.I01708, Eucgr.I01716, Eucgr.I01725, Eucgr.I01726, Eucgr.I01731, Eucgr.I01736, Eucgr.I01748, Eucgr.I01766, Eucgr.I01787, Eucgr.I01789, Eucgr.I01831, Eucgr.I01832, Eucgr.I01874, Eucgr.I01891, Eucgr.I01897, Eucgr.I01931, Eucgr.I01937, Eucgr.I01959, Eucgr.I01995, Eucgr.I01996, Eucgr.I02004, Eucgr.I02009, Eucgr.I02065, Eucgr.I02080,
Eucgr.I02089, Eucgr.I02091, Eucgr.I02096, Eucgr.I02097, Eucgr.I02098, Eucgr.I02115, Eucgr.I02168, Eucgr.I02173, Eucgr.I02194, Eucgr.I02206, Eucgr.I02211, Eucgr.I02226, Eucgr.I02228, Eucgr.I02230, Eucgr.I02231, Eucgr.I02279, Eucgr.I02282, Eucgr.I02284, Eucgr.I02303, Eucgr.I02313, Eucgr.I02322, Eucgr.I02336, Eucgr.I02337, Eucgr.I02344, Eucgr.I02360,
Eucgr.I02362, Eucgr.I02367, Eucgr.I02432, Eucgr.I02433, Eucgr.I02459, Eucgr.I02460, Eucgr.I02476, Eucgr.I02512, Eucgr.I02516, Eucgr.I02610, Eucgr.I02627, Eucgr.I02675, Eucgr.I02678, Eucgr.I02701, Eucgr.I02702, Eucgr.I02712, Eucgr.I02713, Eucgr.I02732, Eucgr.I02760, Eucgr.I02775, Eucgr.I02780, Eucgr.I02789, Eucgr.I02805, Eucgr.J00007, Eucgr.J00036,
Eucgr.J00038, Eucgr.J00069, Eucgr.J00094, Eucgr.J00104, Eucgr.J00105, Eucgr.J00109, Eucgr.J00122, Eucgr.J00125, Eucgr.J00134, Eucgr.J00158, Eucgr.J00163, Eucgr.J00176, Eucgr.J00189, Eucgr.J00197, Eucgr.J00211, Eucgr.J00228, Eucgr.J00230, Eucgr.J00240, Eucgr.J00248, Eucgr.J00281, Eucgr.J00322, Eucgr.J00325, Eucgr.J00346, Eucgr.J00384, Eucgr.J00386,
Eucgr.J00429, Eucgr.J00449, Eucgr.J00450, Eucgr.J00454, Eucgr.J00460, Eucgr.J00486, Eucgr.J00502, Eucgr.J00535, Eucgr.J00539, Eucgr.J00556, Eucgr.J00637, Eucgr.J00651, Eucgr.J00652, Eucgr.J00671, Eucgr.J00715, Eucgr.J00717, Eucgr.J00728, Eucgr.J00734, Eucgr.J00737, Eucgr.J00747, Eucgr.J00759, Eucgr.J00767, Eucgr.J00769, Eucgr.J00780, Eucgr.J00782,
Eucgr.J00809, Eucgr.J00814, Eucgr.J00852, Eucgr.J00858, Eucgr.J00859, Eucgr.J00881, Eucgr.J00883, Eucgr.J00903, Eucgr.J00905, Eucgr.J00908, Eucgr.J00924, Eucgr.J00934, Eucgr.J00944, Eucgr.J00945, Eucgr.J00958, Eucgr.J00960, Eucgr.J00964, Eucgr.J00973, Eucgr.J01002, Eucgr.J01030, Eucgr.J01034, Eucgr.J01063, Eucgr.J01067, Eucgr.J01076, Eucgr.J01125,
Eucgr.J01130, Eucgr.J01153, Eucgr.J01156, Eucgr.J01170, Eucgr.J01173, Eucgr.J01178, Eucgr.J01185, Eucgr.J01223, Eucgr.J01252, Eucgr.J01261, Eucgr.J01278, Eucgr.J01293, Eucgr.J01308, Eucgr.J01320, Eucgr.J01324, Eucgr.J01337, Eucgr.J01374, Eucgr.J01375, Eucgr.J01410, Eucgr.J01448, Eucgr.J01514, Eucgr.J01564, Eucgr.J01624, Eucgr.J01642, Eucgr.J01723,
Eucgr.J01726, Eucgr.J01727, Eucgr.J01747, Eucgr.J01755, Eucgr.J01766, Eucgr.J01800, Eucgr.J01821, Eucgr.J01828, Eucgr.J01830, Eucgr.J01832, Eucgr.J01844, Eucgr.J01846, Eucgr.J01849, Eucgr.J01892, Eucgr.J01905, Eucgr.J01909, Eucgr.J01914, Eucgr.J01936, Eucgr.J01943, Eucgr.J01960, Eucgr.J01969, Eucgr.J02036, Eucgr.J02052, Eucgr.J02083, Eucgr.J02104,
Eucgr.J02131, Eucgr.J02137, Eucgr.J02160, Eucgr.J02166, Eucgr.J02173, Eucgr.J02179, Eucgr.J02184, Eucgr.J02225, Eucgr.J02230, Eucgr.J02253, Eucgr.J02264, Eucgr.J02276, Eucgr.J02285, Eucgr.J02316, Eucgr.J02331, Eucgr.J02391, Eucgr.J02392, Eucgr.J02394, Eucgr.J02413, Eucgr.J02448, Eucgr.J02449, Eucgr.J02455, Eucgr.J02471, Eucgr.J02474, Eucgr.J02522,
Eucgr.J02524, Eucgr.J02528, Eucgr.J02534, Eucgr.J02583, Eucgr.J02587, Eucgr.J02589, Eucgr.J02590, Eucgr.J02602, Eucgr.J02604, Eucgr.J02606, Eucgr.J02609, Eucgr.J02634, Eucgr.J02686, Eucgr.J02689, Eucgr.J02757, Eucgr.J02783, Eucgr.J02793, Eucgr.J02820, Eucgr.J02825, Eucgr.J02850, Eucgr.J02884, Eucgr.J02891, Eucgr.J02895, Eucgr.J02950, Eucgr.J02985,
Eucgr.J03011, Eucgr.J03028, Eucgr.J03035, Eucgr.J03040, Eucgr.J03048, Eucgr.J03058, Eucgr.J03072, Eucgr.J03091, Eucgr.J03100, Eucgr.J03102, Eucgr.J03141, Eucgr.J03159, Eucgr.J03178, Eucgr.J03180, Eucgr.K00023, Eucgr.K00037, Eucgr.K00065, Eucgr.K00078, Eucgr.K00080, Eucgr.K00081, Eucgr.K00083, Eucgr.K00103, Eucgr.K00105, Eucgr.K00117, Eucgr.K00169,
Eucgr.K00180, Eucgr.K00223, Eucgr.K00230, Eucgr.K00243, Eucgr.K00263, Eucgr.K00287, Eucgr.K00307, Eucgr.K00324, Eucgr.K00382, Eucgr.K00390, Eucgr.K00540, Eucgr.K00546, Eucgr.K00558, Eucgr.K00560, Eucgr.K00565, Eucgr.K00574, Eucgr.K00591, Eucgr.K00681, Eucgr.K00713, Eucgr.K00726, Eucgr.K00734, Eucgr.K00737, Eucgr.K00757, Eucgr.K00791, Eucgr.K00811,
Eucgr.K00844, Eucgr.K00865, Eucgr.K00879, Eucgr.K00880, Eucgr.K00882, Eucgr.K00895, Eucgr.K00910, Eucgr.K00928, Eucgr.K00932, Eucgr.K00933, Eucgr.K00934, Eucgr.K00945, Eucgr.K00958, Eucgr.K01009, Eucgr.K01027, Eucgr.K01028, Eucgr.K01049, Eucgr.K01050, Eucgr.K01051, Eucgr.K01058, Eucgr.K01086, Eucgr.K01090, Eucgr.K01126, Eucgr.K01190, Eucgr.K01212,
Eucgr.K01225, Eucgr.K01237, Eucgr.K01257, Eucgr.K01259, Eucgr.K01267, Eucgr.K01294, Eucgr.K01299, Eucgr.K01300, Eucgr.K01305, Eucgr.K01319, Eucgr.K01320, Eucgr.K01351, Eucgr.K01353, Eucgr.K01358, Eucgr.K01363, Eucgr.K01388, Eucgr.K01395, Eucgr.K01403, Eucgr.K01497, Eucgr.K01546, Eucgr.K01572, Eucgr.K01604, Eucgr.K01614, Eucgr.K01615, Eucgr.K01624,
Eucgr.K01625, Eucgr.K01670, Eucgr.K01742, Eucgr.K01801, Eucgr.K01834, Eucgr.K01849, Eucgr.K01860, Eucgr.K01904, Eucgr.K01914, Eucgr.K01922, Eucgr.K01946, Eucgr.K01948, Eucgr.K01952, Eucgr.K01956, Eucgr.K01964, Eucgr.K01975, Eucgr.K01988, Eucgr.K01997, Eucgr.K02006, Eucgr.K02028, Eucgr.K02030, Eucgr.K02056, Eucgr.K02067, Eucgr.K02090, Eucgr.K02094,
Eucgr.K02191, Eucgr.K02223, Eucgr.K02224, Eucgr.K02227, Eucgr.K02287, Eucgr.K02311, Eucgr.K02312, Eucgr.K02384, Eucgr.K02389, Eucgr.K02399, Eucgr.K02410, Eucgr.K02417, Eucgr.K02419, Eucgr.K02422, Eucgr.K02444, Eucgr.K02467, Eucgr.K02481, Eucgr.K02508, Eucgr.K02550, Eucgr.K02568, Eucgr.K02615, Eucgr.K02669, Eucgr.K02679, Eucgr.K02707, Eucgr.K02720,
Eucgr.K02733, Eucgr.K02734, Eucgr.K02739, Eucgr.K02788, Eucgr.K02798, Eucgr.K02799, Eucgr.K02839, Eucgr.K02858, Eucgr.K02868, Eucgr.K02879, Eucgr.K02880, Eucgr.K02900, Eucgr.K02904, Eucgr.K02914, Eucgr.K02925, Eucgr.K02986, Eucgr.K02987, Eucgr.K03042, Eucgr.K03059, Eucgr.K03131, Eucgr.K03141, Eucgr.K03152, Eucgr.K03171, Eucgr.K03178, Eucgr.K03201,
Eucgr.K03202, Eucgr.K03203, Eucgr.K03205, Eucgr.K03256, Eucgr.K03284, Eucgr.K03298, Eucgr.K03317, Eucgr.K03320, Eucgr.K03329, Eucgr.K03366, Eucgr.K03371, Eucgr.K03412, Eucgr.K03444, Eucgr.K03450, Eucgr.K03454, Eucgr.K03458, Eucgr.K03464, Eucgr.K03485, Eucgr.K03496, Eucgr.K03499, Eucgr.K03517, Eucgr.K03520, Eucgr.K03543, Eucgr.K03544, Eucgr.K03549,
Eucgr.K03557, Eucgr.K03572, Eucgr.L00001, Eucgr.L00023, Eucgr.L00040, Eucgr.L00048, Eucgr.L00056, Eucgr.L00065, Eucgr.L00152, Eucgr.L00173, Eucgr.L00195, Eucgr.L00211, Eucgr.L00218, Eucgr.L00253, Eucgr.L00261, Eucgr.L00263, Eucgr.L00270, Eucgr.L00304, Eucgr.L00310, Eucgr.L00398, Eucgr.L00459, Eucgr.L00476, Eucgr.L00481, Eucgr.L00497, Eucgr.L00539,
Eucgr.L00542, Eucgr.L00590, Eucgr.L00628, Eucgr.L00633, Eucgr.L00643, Eucgr.L00645, Eucgr.L00710, Eucgr.L00736, Eucgr.L00776, Eucgr.L00780, Eucgr.L00792, Eucgr.L00803, Eucgr.L00820, Eucgr.L00876, Eucgr.L00886, Eucgr.L00923, Eucgr.L00935, Eucgr.L00990, Eucgr.L00998, Eucgr.L01019, Eucgr.L01053, Eucgr.L01062, Eucgr.L01064, Eucgr.L01068, Eucgr.L01088,
Eucgr.L01093, Eucgr.L01094, Eucgr.L01102, Eucgr.L01103, Eucgr.L01104, Eucgr.L01185, Eucgr.L01197, Eucgr.L01254, Eucgr.L01282, Eucgr.L01283, Eucgr.L01291, Eucgr.L01292, Eucgr.L01317, Eucgr.L01320, Eucgr.L01337, Eucgr.L01338, Eucgr.L01367, Eucgr.L01383, Eucgr.L01446, Eucgr.L01449, Eucgr.L01537, Eucgr.L01573, Eucgr.L01654, Eucgr.L01655, Eucgr.L01751,
Eucgr.L01763, Eucgr.L01770, Eucgr.L01776, Eucgr.L01795, Eucgr.L01821, Eucgr.L01842, Eucgr.L01869, Eucgr.L01940, Eucgr.L01990, Eucgr.L01993, Eucgr.L02047, Eucgr.L02072, Eucgr.L02099, Eucgr.L02111, Eucgr.L02147, Eucgr.L02160, Eucgr.L02186, Eucgr.L02191, Eucgr.L02245, Eucgr.L02297, Eucgr.L02314, Eucgr.L02337, Eucgr.L02349, Eucgr.L02354, Eucgr.L02369,
Eucgr.L02424, Eucgr.L02437, Eucgr.L02441, Eucgr.L02509, Eucgr.L02525, Eucgr.L02629, Eucgr.L02648, Eucgr.L02678, Eucgr.L02717, Eucgr.L02725, Eucgr.L02742, Eucgr.L02754, Eucgr.L02762, Eucgr.L02807, Eucgr.L02826, Eucgr.L02852, Eucgr.L02902, Eucgr.L02929, Eucgr.L02939, Eucgr.L02949, Eucgr.L02994, Eucgr.L03012, Eucgr.L03057, Eucgr.L03139, Eucgr.L03165,
Eucgr.L03186, Eucgr.L03206, Eucgr.L03214, Eucgr.L03270, Eucgr.L03290, Eucgr.L03336, Eucgr.L03350, Eucgr.L03351, Eucgr.L03383, Eucgr.L03401, Eucgr.L03443, Eucgr.L03509, Eucgr.L03511, Eucgr.L03542, Eucgr.L03587, Eucgr.L03589, Eucgr.L03691, Eucgr.L03694, Eucgr.L03701, Eucgr.L03719

Regulon: Eucgr.D02102 targets
